Type VII secretion system in Actinocatenispora sera NBRC 101916

Genome GCF_018324685.1 (Actinomycetota); 2 of 11 orthologous groups present.

- EccB, Type VII secretion system protein EccB (COG6049): Asera_RS08635 (WP_030449041.1, 478 aa), Asera_RS30815 (WP_030447094.1, 459 aa), Asera_RS32510 (WP_030445109.1, 469 aa)
- EccC, Type VII secretion system protein EccC (COG6062): Asera_RS08615 (WP_030449044.1, 1329 aa), Asera_RS30875 (WP_030447103.1, 1319 aa), Asera_RS32500 (WP_030445111.1, 1320 aa)
Not found in this genome: EccA (COG1223), EccE (COG6050), EspE (COG6052), EspF (COG6053), EspG (COG6054), EspH (COG6055), EspJ (COG6056), EspK (COG6057), EssA (COG6051)
